folate polyglutamylation

Organism: Carica papaya
Source: PapayaCyc enzyme list, placed on PMN pathways by enzyme name (computationally predicted pathway/genome database)

Reaction steps:
1. a tetrahydrofolate + ATP + formate <=> an N10-formyltetrahydrofolate + ADP + phosphate (EC 6.3.4.3; FORMATETHFLIG-RXN)
   enzyme: formate:tetrahydropteroylpolyglutamate ligase, encoded by EVM.TU.SUPERCONTIG_119.97
2. an N10-formyltetrahydrofolate + L-glutamate + ATP => an N10-formyltetrahydrofolate + ADP + phosphate (EC 6.3.2.17; FORMYLTHFGLUSYNTH-RXN)
   enzyme: 10-formyl-tetrahydrofolylpolyglutamate synthetase, encoded by EVM.TU.SUPERCONTIG_120.13, EVM.TU.SUPERCONTIG_776.1
3. L-serine + a tetrahydrofolate <=> glycine + a 5,10-methylenetetrahydrofolate + H2O (EC 2.1.2.1; GLYOHMETRANS-RXN)
   enzyme: 5,10-methylenetetrahydrofolate:glycine hydroxymethyltransferase, encoded by EVM.TU.SUPERCONTIG_30.43, EVM.TU.SUPERCONTIG_49.118, EVM.TU.SUPERCONTIG_129.14, EVM.TU.SUPERCONTIG_157.47, EVM.TU.SUPERCONTIG_177.6
4. a 5,10-methylenetetrahydrofolate + L-glutamate + ATP => a 5,10-methylenetetrahydrofolate + ADP + phosphate (EC 6.3.2.17; RXN0-2921)
   no enzyme is linked to this step in the database
5. a tetrahydrofolate + L-glutamate + ATP => a tetrahydrofolate + ADP + phosphate (EC 6.3.2.17; FOLYLPOLYGLUTAMATESYNTH-RXN)
   enzyme: folylpoly-alpha-glutamate synthetase, encoded by EVM.TU.SUPERCONTIG_120.13, EVM.TU.SUPERCONTIG_776.1

Genes (8): EVM.TU.SUPERCONTIG_119.97, EVM.TU.SUPERCONTIG_120.13, EVM.TU.SUPERCONTIG_776.1, EVM.TU.SUPERCONTIG_30.43, EVM.TU.SUPERCONTIG_49.118, EVM.TU.SUPERCONTIG_129.14, EVM.TU.SUPERCONTIG_157.47, EVM.TU.SUPERCONTIG_177.6

Identifier: PWY-2161
Pathway class: Folate Biosynthesis
Evidence in the reference record: experimental

Summary (from the reference record of this pathway):
General background: Folates act as carriers of one-carbon units in bacterial, mammalian and plant tissues and have been found central to the biosynthesis of various elemental compounds, including glycine, methionine, formylmethionine, thymidylate, pantothenate and purine nucleotides [PMID 11337394]. Polyglutamylation of folates up to seven glutamates appears to be crucial since the turnover rate of those compounds is markedly increased [PMID 9190084] and meets the high demands for folates as observed in plants [PMID 11960743]. The turnover of polyglutamylated folates is realized in various pathways (see folate polyglutamylation II) ensuring the recycling and interconversion of those at high costs produced metabolites. The broad variety of folates biosynthesized in tetrahydrofolate biosynthesis II or folate transformations II form the substrates for the polyglutamylation (this pathway) and the pathway transforming the various folate species (see folate transformations I). About the pathway: Polyglutamylation probably takes place after the reduction step of dihydrofoalate to tetrahydrofolate inclusive the subsequent conversion of related derivatives. The addition of glutamate residues to folate occurs via γ-carboxy-links that represent a specific bond which cannot be cleaved by peptidases or proteases specific for α-carboxyl-linked peptide bonds and require the catalytic specificity of gamma-glutamyl hydrolase. The serine hydroxymethyltransferase converts 5,10-methylene-THF to tetrahydrofolate and possesses also a second catalytic activity converting 5,10-methenyl-tetrahydrofolate to 5-formyl-tetrahydrofolate in the presence of glycine [PMID 2201683] [PMID 1536856]. In the next reaction(s) folylpolyglutamate synthase catalyzes the stepwise formation of polyglutamates from various folates [PMID 11752472] which range from terahydrofolate polyglutamates over N10formyl-tetrahydrofolates to 5,10-methylene-tetrahydrofolates. The intermediary step of the reversible formation of N10formyl-tetrahydrofolate from tetrahydrofolate is carried out by formate-tetrahydrofolate ligase (syn. 10-formyl-THF synthetase) which has been demonstrated to possess a monofunctional activity in plants in contrast to the trifunctional complex in other eucaryotes [PMID 1644815] [PMID 12668769].
